A KEGG organism pathway
Organism: Thermoflexus hugenholtzii (Prokaryotes > Bacteria > Chloroflexota > Thermoflexus)
Genes are placed on KEGG's reference pathway by orthology. The organism may not use every step.
Only part of this genome's gene assignments is listed here.

Reaction sequence 1 (genes listed for only part of it)
1. Nitrate <=> Nitrite. Reaction R00798.
2. Nitrite => Nitric oxide. Nitric oxide + H2O + Ferricytochrome c <=> Nitrite + Ferrocytochrome c + H+ (R00783, EC 1.7.2.1). Catalysed by nitrite reductase (NO-forming): nirK (KNN16_03795). Alternatively: Nitric oxide + H2O + Oxidized azurin <=> Nitrite + Reduced azurin + H+ (R00785, EC 1.7.2.1). Catalysed by nitrite reductase (NO-forming): nirK.
3. Nitric oxide => Nitrous oxide. Reaction R00294.
4. Nitrous oxide => Nitrogen. Nitrogen + 2 Ferricytochrome c + H2O <=> Nitrous oxide + 2 Ferrocytochrome c + 2 H+ (R02804, EC 1.7.2.4). Catalysed by nitrous-oxide reductase: nosZ (KNN16_13190).

Further reactions
Nitrite => Ammonia. Ammonia + 2 H2O + 6 Ferricytochrome c <=> Nitrite + 6 Ferrocytochrome c + 6 H+ (R05712, EC 1.7.2.2). Catalysed by nitrite reductase (cytochrome c-552): KNN16_08265; cytochrome c nitrite reductase small subunit: nrfH (KNN16_08270).
Carbamoyl phosphate => Carbamate. ATP + Carbamate <=> ADP + Carbamoyl phosphate (R01395, EC 2.7.2.2). Catalysed by carbamate kinase: arcC (KNN16_09380).
L-Glutamine => L-Glutamate. 2 L-Glutamate + 2 Oxidized ferredoxin <=> L-Glutamine + 2-Oxoglutarate + 2 Reduced ferredoxin + 2 H+ (R00021, EC 1.4.7.1). Catalysed by glutamate synthase (ferredoxin): gltB (KNN16_03195).

This pathway is Nitrogen metabolism - Thermoflexus hugenholtzii.
KEGG pathway thug00910
Class: Metabolism > Energy metabolism
